A KEGG organism pathway
Organism: Chelatococcus sp. CO-6 (Prokaryotes > Bacteria > Alphaproteobacteria > Chelatococcus)
Genes are placed on KEGG's reference pathway by orthology. The organism may not use every step.

Reaction sequence 1:
1) D-Glucose 1-phosphate => dTDP-glucose. dTTP + D-Glucose 1-phosphate <=> Diphosphate + dTDP-glucose (R02328, EC 2.7.7.24). Catalysed by glucose-1-phosphate thymidylyltransferase: AL346_11165, AL346_19435.
2) dTDP-glucose => dTDP-4-oxo-6-deoxy-D-glucose. dTDP-glucose <=> dTDP-4-oxo-6-deoxy-D-glucose + H2O (R06513, EC 4.2.1.46). Catalysed by dTDP-glucose 4,6-dehydratase: AL346_11150.
3) dTDP-4-oxo-6-deoxy-D-glucose <=> dTDP-4-dehydro-beta-L-rhamnose (R06514, EC 5.1.3.13). Catalysed by dTDP-4-dehydrorhamnose 3,5-epimerase: AL346_11155.
4) dTDP-4-dehydro-beta-L-rhamnose => dTDP-L-rhamnose. dTDP-L-rhamnose + NADP+ <=> dTDP-4-dehydro-beta-L-rhamnose + NADPH + H+ (R02777, EC 1.1.1.133). Catalysed by dTDP-4-dehydrorhamnose reductase: AL346_11160.

Further reactions:
  D-Glucose 1-phosphate <=> D-Glucose 6-phosphate (R08639, EC 5.4.2.2). Catalysed by phosphoglucomutase: AL346_10570; phosphomannomutase / phosphoglucomutase: AL346_06080.
  D-Glucose 6-phosphate <=> 1D-myo-Inositol 3-phosphate (R07324, EC 5.5.1.4). Catalysed by myo-inositol-1-phosphate synthase: AL346_19420.
  1D-myo-Inositol 3-phosphate => myo-Inositol. 1D-myo-Inositol 3-phosphate + H2O <=> myo-Inositol + Orthophosphate (R01187, EC 3.1.3.25). Catalysed by myo-inositol-1(or 4)-monophosphatase: AL346_03125, AL346_11500, AL346_12875.
  myo-Inositol => 2,4,6/3,5-Pentahydroxycyclohexanone. myo-Inositol + NAD+ <=> 2,4,6/3,5-Pentahydroxycyclohexanone + NADH + H+ (R01183, EC 1.1.1.18). Catalysed by myo-inositol 2-dehydrogenase / D-chiro-inositol 1-dehydrogenase: AL346_11295, AL346_13695.
  D-Glucose => D-Glucose 6-phosphate. ATP + D-Glucose <=> ADP + D-Glucose 6-phosphate (R00299, EC 2.7.1.2). Catalysed by glucokinase: AL346_03620.

Compounds on the reference map, across all species:
D-Glucose; D-Glucose 6-phosphate; D-Glucose 1-phosphate; myo-Inositol; Streptomycin; dTDP-4-dehydro-beta-L-rhamnose; 2,4,6/3,5-Pentahydroxycyclohexanone; dTDP-glucose; Streptidine 6-phosphate; Streptomycin 6-phosphate; 1-Amino-1-deoxy-scyllo-inositol; Dihydrostreptomycin 6-phosphate; 1-Amino-1-deoxy-scyllo-inositol 4-phosphate; 1-Guanidino-1-deoxy-scyllo-inositol 4-phosphate; 1D-1-Guanidino-3-amino-1,3-dideoxy-scyllo-inositol; dTDP-L-rhamnose; dTDP-L-dihydrostreptose; 1D-myo-Inositol 3-phosphate; 1-Guanidino-1-deoxy-scyllo-inositol; 1D-1-Guanidino-1-deoxy-3-dehydro-scyllo-inositol; O-(1->4)-alpha-L-Dihydrostreptosyl-streptidine 6-phosphate; NDP-N-methyl-L-glucosamine; N1-Amidinostreptamine 6-phosphate; dTDP-4-oxo-6-deoxy-D-glucose

Name of this pathway: Streptomycin biosynthesis - Chelatococcus sp. CO-6
KEGG pathway chel00521
Class: Metabolism > Biosynthesis of other secondary metabolites

Streptomycin is an aminocyclitol-aminoglycoside antibiotic produced by Streptomyces griseus. Streptomycin consists of aminocyclitol (streptidine), 6-deoxyhexose (streptose), and N-methyl-L-glucosamine moieties, which are formed by independent biosynthetic pathways. All of the moieties are derived from D-glucose. The streptidine moiety is synthesized via myo-inositol, which is then oxidized at C-1 and transaminated to give scyllo-inosamine. After phosphorylation, the compound is transamidinated by arginine. The same procedure is repeated at the C-3 position. The streptose moiety is made from D-glucose via a dTDP-glucose pathway. The exact biosynthetic route for the N-methyl-L-glucosamine moiety is unknown, though the biosynthetic gene cluster have been proposed.

Modules complete in this genome:
  dTDP-L-Rha biosynthesis, Glc-1P => dTDP-L-Rha (M00793)

Related pathways:
  Polyketide sugar unit biosynthesis
